Organism: Solanum tuberosum
Source: MapMan bin assignment (Mercator4 v7, UniTato)

Alpha *(AMY1/2/3) (5):
Soltu.DM.05G006330, Soltu.DM.04G033700, Soltu.DM.03G013410, Soltu.DM.04G037250, Soltu.DM.02G009320

2 (5):
Soltu.DM.07G018100, Soltu.DM.09G027770, Soltu.DM.08G001120, Soltu.DM.08G023420, Soltu.DM.01G022570

MapMan bin: Carbohydrate metabolism > starch metabolism > degradation > hydrolysis and phosphorolysis > amylase activities
Identifier: 3.2.3.3.1
Parent bin: Carbohydrate metabolism > starch metabolism > degradation > hydrolysis and phosphorolysis
Child terms with annotated genes: Carbohydrate metabolism > starch metabolism > degradation > hydrolysis and phosphorolysis > amylase activities > alpha amylase *(AMY1/2/3) (5); 3 > 2 > 3 > 3 > 1 > 2 (5)
